A KEGG organism pathway
Organism: Koleobacter methoxysyntrophicus (Prokaryotes > Bacteria > Clostridia > Koleobacter)
Derived from the reference map by orthology, which does not show that the pathway is active here.

Reaction sequence 1:
Step 1: 5-Phospho-alpha-D-ribose 1-diphosphate <=> 1-(5-Phospho-D-ribosyl)-ATP. 1-(5-Phospho-D-ribosyl)-ATP + Diphosphate <=> ATP + 5-Phospho-alpha-D-ribose 1-diphosphate (R01071, EC 2.4.2.17). Catalysed by ATP phosphoribosyltransferase: hisG (H0A61_01991); ATP phosphoribosyltransferase regulatory subunit: hisZ (H0A61_01990).
Step 2: 1-(5-Phospho-D-ribosyl)-ATP => Phosphoribosyl-AMP. 1-(5-Phospho-D-ribosyl)-ATP + H2O <=> Phosphoribosyl-AMP + Diphosphate (R04035, EC 3.6.1.31). Catalysed by phosphoribosyl-AMP cyclohydrolase / phosphoribosyl-ATP pyrophosphohydrolase: hisI (H0A61_01998).
Step 3: Phosphoribosyl-AMP => 5-(5-Phospho-D-ribosylaminoformimino)-1-(5-phosphoribosyl)-imidazole-4-carboxamide. Phosphoribosyl-AMP + H2O <=> 5-(5-Phospho-D-ribosylaminoformimino)-1-(5-phosphoribosyl)-imidazole-4-carboxamide (R04037, EC 3.5.4.19). Catalysed by phosphoribosyl-AMP cyclohydrolase / phosphoribosyl-ATP pyrophosphohydrolase: hisI.
Step 4: 5-(5-Phospho-D-ribosylaminoformimino)-1-(5-phosphoribosyl)-imidazole-4-carboxamide <=> N-(5'-Phospho-D-1'-ribulosylformimino)-5-amino-1-(5''-phospho-D-ribosyl)-4-imidazolecarboxamide (R04640, EC 5.3.1.16). Catalysed by phosphoribosylformimino-5-aminoimidazole carboxamide ribotide isomerase: hisA (H0A61_01996).
Step 5: N-(5'-Phospho-D-1'-ribulosylformimino)-5-amino-1-(5''-phospho-D-ribosyl)-4-imidazolecarboxamide => D-erythro-1-(Imidazol-4-yl)glycerol 3-phosphate. N-(5'-Phospho-D-1'-ribulosylformimino)-5-amino-1-(5''-phospho-D-ribosyl)-4-imidazolecarboxamide + L-Glutamine <=> D-erythro-1-(Imidazol-4-yl)glycerol 3-phosphate + 1-(5'-Phosphoribosyl)-5-amino-4-imidazolecarboxamide + L-Glutamate (R04558, EC 4.3.2.10). Catalysed by imidazole glycerol-phosphate synthase subunit HisF: hisF (H0A61_01997); imidazole glycerol-phosphate synthase subunit HisH: hisH (H0A61_01995).
Step 6: D-erythro-1-(Imidazol-4-yl)glycerol 3-phosphate => 3-(Imidazol-4-yl)-2-oxopropyl phosphate. D-erythro-1-(Imidazol-4-yl)glycerol 3-phosphate <=> 3-(Imidazol-4-yl)-2-oxopropyl phosphate + H2O (R03457, EC 4.2.1.19). Catalysed by imidazoleglycerol-phosphate dehydratase: hisB (H0A61_01994).
Step 7: 3-(Imidazol-4-yl)-2-oxopropyl phosphate <=> L-Histidinol phosphate. L-Histidinol phosphate + 2-Oxoglutarate <=> 3-(Imidazol-4-yl)-2-oxopropyl phosphate + L-Glutamate (R03243, EC 2.6.1.9). Catalysed by histidinol-phosphate aminotransferase: hisC_1 (H0A61_00787), hisC_2 (H0A61_01993).
Step 8: L-Histidinol phosphate => L-Histidinol. L-Histidinol phosphate + H2O <=> L-Histidinol + Orthophosphate (R03013, EC 3.1.3.15). Catalysed by histidinol-phosphatase (PHP family): hisK_1 (H0A61_00013), hisK_2 (H0A61_00156).
Step 9: L-Histidinol => L-Histidinal. L-Histidinol + NAD+ <=> L-Histidinal + NADH + H+ (R03012, EC 1.1.1.23). Catalysed by histidinol dehydrogenase: hisD (H0A61_01992).
Step 10: L-Histidinal => L-Histidine. L-Histidinal + H2O + NAD+ <=> L-Histidine + NADH + H+ (R01163, EC 1.1.1.23). Catalysed by histidinol dehydrogenase: hisD.

Reaction sequence 2 (genes listed for only part of it):
Step 1: L-Histidine => Urocanate. L-Histidine <=> Urocanate + Ammonia (R01168, EC 4.3.1.3). Catalysed by histidine ammonia-lyase: hutH_1 (H0A61_01262), hutH_2 (H0A61_01264).
Step 2: Urocanate => 4-Imidazolone-5-propanoate. 4-Imidazolone-5-propanoate <=> Urocanate + H2O (R02914, EC 4.2.1.49). Catalysed by urocanate hydratase: hutU_2 (H0A61_01265), hutU_3 (H0A61_01267), hutU_4 (H0A61_01270).
Step 3: 4-Imidazolone-5-propanoate => N-Formimino-L-glutamate. 4-Imidazolone-5-propanoate + H2O <=> N-Formimino-L-glutamate (R02288, EC 3.5.2.7). Catalysed by imidazolonepropionase: hutI (H0A61_01272).
Step 4: N-Formimino-L-glutamate => N-Formyl-L-glutamate. Reaction R02286. No gene is listed for this step.
Step 5: N-Formyl-L-glutamate => L-Glutamate. Reaction R00525. No gene is listed for this step.
Alternative to steps 4-5: N-Formimino-L-glutamate <=> L-Glutamate. 5-Formiminotetrahydrofolate + L-Glutamate <=> Tetrahydrofolate + N-Formimino-L-glutamate (R02287, EC 2.1.2.5). Catalysed by glutamate formiminotransferase / 5-formyltetrahydrofolate cyclo-ligase: H0A61_01271.

This pathway is Histidine metabolism - Koleobacter methoxysyntrophicus.
KEGG pathway kme00340
Class: Metabolism > Amino acid metabolism

Modules complete in this genome:
Histidine biosynthesis, PRPP => histidine (M00026)
Histidine degradation, histidine => N-formiminoglutamate => glutamate (M00045)
